# Cell division > DNA replication > elongation > DNA-tracking platform > PCNA sliding clamp loader complex > component RFC5

Organism: Spirodela polyrhiza
Source: MapMan bin assignment (MapMan store resource 545)

Genes assigned to this bin (1):
- spipo24g0019300

Identifier: 13.1.3.4.2.5
Parent bin: Cell division > DNA replication > elongation > DNA-tracking platform > PCNA sliding clamp loader complex
